Organism: Fusarium poae. Proteins placed by automatic annotation (unreviewed entries).

Sub-pathway: protoheme from protoporphyrin-IX
Step 1 of 1: protoporphyrin ferrochelatase (EC 4.98.1.1). Genes: FPOA_07551 (A0A1B8AKZ9)
  heme b + 2 H(+) = protoporphyrin IX + Fe(2+) [RHEA:22584]

Pathway: protoheme biosynthesis (porphyrin-containing compound metabolism) in Fusarium poae.
